MapMan bin: Cell wall organisation > hemicellulose > xylan > biosynthesis > xylosyltransferase activities
Species: Marchantia polymorpha
Database: MapMan bin assignment (MapMan store resource 538)
Identifier: 21.2.2.1.3
Parent bin: Cell wall organisation > hemicellulose > xylan > biosynthesis
Child terms with annotated genes: Cell wall organisation > hemicellulose > xylan > biosynthesis > xylosyltransferase activities > xylosyltransferase (IRX9) (1); Cell wall organisation > hemicellulose > xylan > biosynthesis > xylosyltransferase activities > xylosyltransferase (IRX10) (1); Cell wall organisation > hemicellulose > xylan > biosynthesis > xylosyltransferase activities > xylosyltransferase (IRX14) (1)

Cell wall organisation > hemicellulose > xylan > biosynthesis > xylosyltransferase activities > xylosyltransferase (IRX9) (1):
- mapoly0113s0008

Cell wall organisation > hemicellulose > xylan > biosynthesis > xylosyltransferase activities > xylosyltransferase (IRX10) (1):
- mapoly0002s0257

Cell wall organisation > hemicellulose > xylan > biosynthesis > xylosyltransferase activities > xylosyltransferase (IRX14) (1):
mapoly0004s0253
